A KEGG organism pathway
Organism: Vogesella sp. XCS3 (Prokaryotes > Bacteria > Betaproteobacteria > Vogesella)
Projected from a reference pathway through KEGG orthologs, so not all of it need apply to this organism.
Only part of this genome's gene assignments is listed here.

[Reactions]
  L-Selenocysteine => L-Alanine + Hydrogen selenide. L-Selenocysteine + Reduced acceptor <=> Hydrogen selenide + L-Alanine + Acceptor (R03599, EC 4.4.1.16). Catalysed by cysteine desulfurase / selenocysteine lyase: LCH97_07705.
  Selenate => Adenylyl selenate. ATP + Selenate <=> Diphosphate + Adenylyl selenate (R04929, EC 2.7.7.4). Catalysed by sulfate adenylyltransferase subunit 1: cysN (LCH97_17240); sulfate adenylyltransferase subunit 2: cysD (LCH97_17245).
  Selenohomocysteine => L-Selenomethionine. Selenohomocysteine + 5-Methyltetrahydropteroyltri-L-glutamate <=> L-Selenomethionine + Tetrahydropteroyltri-L-glutamate (R09365, EC 2.1.1.13, 2.1.1.14). Catalysed by 5-methyltetrahydrofolate--homocysteine methyltransferase: metH (LCH97_13715); 5-methyltetrahydropteroyltriglutamate--homocysteine methyltransferase: metE (LCH97_16685).
  L-Selenomethionine => Selenomethionyl-tRNA(Met). ATP + L-Selenomethionine + tRNA(Met) <=> AMP + Diphosphate + Selenomethionyl-tRNA(Met) (R04773, EC 6.1.1.10). Catalysed by methionyl-tRNA synthetase: metG (LCH97_07785).
  Selenite => Hydrogen selenide. Hydrogen selenide + 3 NADP+ + 3 H2O <=> Selenite + 3 NADPH + 5 H+ (R03596, EC 1.8.1.9). Catalysed by thioredoxin reductase (NADPH): trxB (LCH97_04940).
  Methylselenic acid => Methaneselenol. 2 NADPH + 2 H+ + Methylselenic acid <=> 2 NADP+ + 2 H2O + Methaneselenol (R09372, EC 1.8.1.9). Catalysed by thioredoxin reductase (NADPH): trxB.

This pathway is Selenocompound metabolism - Vogesella sp. XCS3.
KEGG pathway vox00450
Class: Metabolism > Metabolism of other amino acids
